Pathway: Steroid biosynthesis - Leptopilina heterotoma
KEGG pathway lht00100
Organism: Leptopilina heterotoma (Eukaryotes > Animals > Insects > Hymenoptera)
Projected from a reference pathway through KEGG orthologs, so not all of it need apply to this organism.
Only part of this genome's gene assignments is listed here.
Class: Metabolism > Lipid metabolism

Reactions:
- Isofucosterol => beta-Sitosterol. Isofucosterol + NADPH + H+ <=> beta-Sitosterol + NADP+ (R07488, EC 1.3.1.-). Catalysed by Delta24-sterol reductase: 122501929.
- 24-Methylenecholesterol => Campesterol. 24-Methylenecholesterol + NADPH + H+ <=> Campesterol + NADP+ (R07493, EC 1.3.1.-). Catalysed by Delta24-sterol reductase: 122501929.
- 4,4-Dimethyl-5alpha-cholesta-8,14,24-trien-3beta-ol => 14-Demethyllanosterol. 14-Demethyllanosterol + NADP+ <=> 4,4-Dimethyl-5alpha-cholesta-8,14,24-trien-3beta-ol + NADPH + H+ (R05639, EC 1.3.1.70). Catalysed by Delta14-sterol reductase (lamin-B receptor): LBR (122508032).
- Zymosterol <=> 5alpha-Cholest-8-en-3beta-ol. Zymosterol + NADPH + H+ <=> 5alpha-Cholest-8-en-3beta-ol + NADP+ (R07498, EC 1.3.1.72). Catalysed by Delta24-sterol reductase: 122501929.
- 24-Methylenecholesterol => 24-epi-Campesterol. 24-Methylenecholesterol + NADPH + H+ <=> 24-epi-Campesterol + NADP+ (R11096, EC 1.3.1.-). Catalysed by Delta24-sterol reductase: 122501929.
- Lanosterol <=> 24,25-Dihydrolanosterol. Lanosterol + NADPH + H+ <=> 24,25-Dihydrolanosterol + NADP+ (R03689, EC 1.3.1.72). Catalysed by Delta24-sterol reductase: 122501929.
- 14-Demethyllanosterol <=> 4,4-Dimethyl-5alpha-cholesta-8-en-3beta-ol. 14-Demethyllanosterol + NADPH + H+ <=> 4,4-Dimethyl-5alpha-cholesta-8-en-3beta-ol + NADP+ (R07499, EC 1.3.1.72). Catalysed by Delta24-sterol reductase: 122501929.
- 7-Dehydrodesmosterol <=> 7-Dehydrocholesterol. 7-Dehydrodesmosterol + NADPH + H+ <=> 7-Dehydrocholesterol + NADP+ (R07507, EC 1.3.1.72). Catalysed by Delta24-sterol reductase: 122501929.
- Lathosterol <=> 5alpha-Cholesta-7,24-dien-3beta-ol. Lathosterol + NADP+ <=> 5alpha-Cholesta-7,24-dien-3beta-ol + NADPH + H+ (R05703, EC 1.3.1.72). Catalysed by Delta24-sterol reductase: 122501929.
- Cholesterol <=> Desmosterol. Cholesterol + NADP+ <=> Desmosterol + H+ + NADPH (R01457, EC 1.3.1.72). Catalysed by Delta24-sterol reductase: 122501929.
- Cholesterol <=> Cholesterol ester. Acyl-CoA + Cholesterol <=> CoA + Cholesterol ester (R01461, EC 2.3.1.26). Catalysed by sterol O-acyltransferase: 122508158.
- Cholesterol ester => Cholesterol. Cholesterol ester + H2O <=> Cholesterol + Fatty acid (R01462, EC 3.1.1.13). Catalysed by lysosomal acid lipase/cholesteryl ester hydrolase: 122500814, 122505648, 122511883, 122511885.
